D-alanine biosynthesis in Actinocatenispora rupis

Class: Amino-acid biosynthesis. Proteins placed by automatic annotation (unreviewed entries).

Sub-pathway: D-alanine from L-alanine
Step 1 of 1: alanine racemase (EC 5.1.1.1). Genes: alr (Aru02nite_25250, A0A8J3IX56)
  L-alanine = D-alanine [RHEA:20249]
